Galactose metabolism in Candidatus Sulfurimonas marisnigri

Class: Carbohydrate metabolism. Proteins placed by automatic annotation (unreviewed entries).

Other members. Genes: galT (HUE87_00970, A0A7S7M0L9)
